Carotenoid biosynthesis in Terribacillus saccharophilus
Subsystem of KBase model GCF_000725365.1, a genome-scale metabolic model of Terribacillus saccharophilus. It holds 3 reactions and 1 gene.
The model file names no subsystems; reactions are grouped by the subsystem or pathway that their identifiers have in BiGG, VMH, KEGG or MetaCyc, so a group may be only a fragment of its pathway.

- 2 Geranylgeranyl diphosphate -> PPi + H+ + Prephytoene diphosphate in the cytosol. Geranylgeranyl-diphosphate:geranylgeranyl-diphosphate geranylgeranyltransferase (EC 2.5.1.32, 2.5.1.99), encoded by GZ22_RS07875.
- Prephytoene diphosphate -> PPi + H+ + 15-cis-Phytoene in the cytosol. prephytoene diphosphate:geranylgeranyl-diphosphate geranylgeranyltransferase (EC 2.5.1.32), encoded by GZ22_RS07875.
- Prephytoene diphosphate -> PPi + H+ + Phytoene in the cytosol. prephytoene diphosphate:geranylgeranyl-diphosphate geranylgeranyltransferase (EC 2.5.1.32), encoded by GZ22_RS07875.